# Two-component system - Methanomethylophilus alvi
KEGG pathway max02020
Organism: Methanomethylophilus alvi (Prokaryotes > Archaea > Thermoplasmatota > Methanomethylophilus)
Projected from a reference pathway through KEGG orthologs, so not all of it need apply to this organism.
Class: Environmental Information Processing > Signal transduction

Genes:
  MMALV_08850: Phosphate ABC transporter, periplasmic phosphate-binding protein PstS [K02040]
  MMALV_05640: D-lactate dehydrogenase [K18347; EC 1.1.1.-]
  MMALV_00650: NADP-dependent malic enzyme [K00027; EC 1.1.1.38]
  MMALV_13400: hypothetical protein [K04751]
  MMALV_14350: Nitrogen regulatory protein P-II [K04751]
  MMALV_16060: Glutamine synthetase type III, GlnN [K01915; EC 6.3.1.2]
  MMALV_05620: Thiolase [K00626; EC 2.3.1.9]
  MMALV_16940: 3-ketoacyl-CoA thiolase/Acetyl-CoA acetyltransferase [K00626; EC 2.3.1.9]
  MMALV_09560: hypothetical protein [K11626]
  MMALV_05530: Low molecular weight protein tyrosine phosphatase [K25307; EC 3.1.3.48]
